A KEGG organism pathway
Organism: Sneathia vaginalis (Prokaryotes > Bacteria > Fusobacteriota > Sneathia)
The steps and any description are KEGG's general ones. This genome's genes are matched to them by orthology.

Reactions
- Riboflavin => FMN. ATP + Riboflavin <=> ADP + FMN (R00549, EC 2.7.1.26). Catalysed by riboflavin kinase / FMN adenylyltransferase: VC03_03395.
- FMN => FAD. ATP + FMN <=> Diphosphate + FAD (R00161, EC 2.7.7.2). Catalysed by riboflavin kinase / FMN adenylyltransferase: VC03_03395.
- FMN => Riboflavin. FMN + H2O <=> Riboflavin + Orthophosphate (R00548, EC 3.1.3.2). Catalysed by acid phosphatase (class B): VC03_01520.
- FMN => Reduced FMN. Reduced FMN + NAD+ <=> FMN + NADH + H+ (R05705, EC 1.5.1.39). Catalysed by FMN reductase [NAD(P)H]: VC03_01295.
- FMN => Reduced FMN. Reduced FMN + NADP+ <=> FMN + NADPH + H+ (R05706, EC 1.5.1.39). Catalysed by FMN reductase [NAD(P)H]: VC03_01295.
- Dimethylallyl diphosphate => Dimethylallyl phosphate. Dimethylallyl diphosphate + H2O <=> Dimethylallyl phosphate + Orthophosphate (R12896, EC 3.6.1.-). Catalysed by ADP-ribose diphosphatase: VC03_06065.

Compounds on the reference map, across all species
FAD; GTP; FMN; D-Ribulose 5-phosphate; Dimethylallyl diphosphate; Riboflavin; Ribitol; Reduced riboflavin; 5-Amino-6-(5'-phosphoribosylamino)uracil; 2,5-Diamino-6-(5-phospho-D-ribosylamino)pyrimidin-4(3H)-one; FADH2; Prenol; Lumichrome; Reduced FMN; Dimethylbenzimidazole; 6,7-Dimethyl-8-(D-ribityl)lumazine; 5-Amino-6-(5'-phospho-D-ribitylamino)uracil; 5-Amino-6-(1-D-ribitylamino)uracil; 7-Hydroxy-6-methyl-8-ribityllumazine; L-3,4-Dihydroxybutan-2-one 4-phosphate; 2-Amino-5-formylamino-6-(5-phospho-D-ribosylamino)pyrimidin-4(3H)-one; 2,5-Diamino-6-(5-phospho-D-ribitylamino)pyrimidin-4(3H)-one; Dimethylallyl phosphate; Prenylated FMNH2

This pathway is Riboflavin metabolism - Sneathia vaginalis.
KEGG pathway sns00740
Class: Metabolism > Metabolism of cofactors and vitamins

Related pathways
- Pentose phosphate pathway; Pentose and glucuronate interconversions; Purine metabolism; Porphyrin metabolism; Terpenoid backbone biosynthesis
